Pathway: Selenocompound metabolism - Enterocloster clostridioformis
KEGG pathway eclf00450
Organism: Enterocloster clostridioformis (Prokaryotes > Bacteria > Clostridia > Enterocloster)
Derived from the reference map by orthology, which does not show that the pathway is active here.
Only part of this genome's gene assignments is listed here.
Class: Metabolism > Metabolism of other amino acids

Reactions
Hydrogen selenide => Selenophosphoric acid. ATP + Hydrogen selenide + H2O <=> AMP + Selenophosphoric acid + Orthophosphate (R03595, EC 2.7.9.3). Catalysed by selenide, water dikinase: selD (QMP25_01015).
L-Seryl-tRNA(Sec) + Selenophosphoric acid => L-Selenocysteinyl-tRNA(Sec). L-Seryl-tRNA(Sec) + Selenophosphoric acid <=> L-Selenocysteinyl-tRNA(Sec) + Orthophosphate (R08219, EC 2.9.1.1). Catalysed by L-seryl-tRNA(Ser) seleniumtransferase: selA (QMP25_29255).
L-Selenocystathionine => Selenohomocysteine. L-Selenocystathionine + H2O <=> Selenohomocysteine + Ammonia + Pyruvate (R04941, EC 4.4.1.13). Catalysed by cysteine-S-conjugate beta-lyase: QMP25_13455, QMP25_13980, QMP25_25100, QMP25_25215.
L-Selenomethionine => Selenomethionyl-tRNA(Met). ATP + L-Selenomethionine + tRNA(Met) <=> AMP + Diphosphate + Selenomethionyl-tRNA(Met) (R04773, EC 6.1.1.10). Catalysed by methionyl-tRNA synthetase: metG (QMP25_27360).
Selenate => Selenite. Selenite + H2O + Ferricytochrome c <=> Selenate + Ferrocytochrome c (R07229, EC 1.97.1.9). Catalysed by putative selenate reductase: ygfK (QMP25_01480).
